# Ether lipid metabolism - Centruroides vittatus (striped bark scorpion)
KEGG pathway cvs00565
Organism: Centruroides vittatus (striped bark scorpion) (Eukaryotes > Animals > other Arthropods > Chelicerates)
Derived from the reference map by orthology, which does not show that the pathway is active here.
Only part of this genome's gene assignments is listed here.
Class: Metabolism > Lipid metabolism

Reactions:
O-1-Alk-1-enyl-2-acyl-sn-glycero-3-phosphoethanolamine => 1-(1-Alkenyl)-sn-glycero-3-phosphoethanolamine. O-1-Alk-1-enyl-2-acyl-sn-glycero-3-phosphoethanolamine + H2O <=> 1-(1-Alkenyl)-sn-glycero-3-phosphoethanolamine + Carboxylate (R07379, EC 3.1.1.4). Catalysed by secretory phospholipase A2: GXIVsPLA2 (136968236), 136974271, 136981833, 136983082; cytosolic phospholipase A2: 136990912; calcium-independent phospholipase A2: iPLA2-VIA (136976923).
1-(1-Alkenyl)-sn-glycero-3-phosphoethanolamine => 1-(1-Alkenyl)-sn-glycerol. 1-(1-Alkenyl)-sn-glycero-3-phosphoethanolamine + H2O <=> 1-(1-Alkenyl)-sn-glycerol + Ethanolamine phosphate (R07380, EC 3.1.4.-). Catalysed by ectonucleotide pyrophosphatase/phosphodiesterase family member 6: 136972620, 136983799.
1-(1-Alkenyl)-sn-glycero-3-phosphoethanolamine => 1-(1-Alkenyl)-sn-glycero-3-phosphate. 1-(1-Alkenyl)-sn-glycero-3-phosphoethanolamine + H2O <=> 1-(1-Alkenyl)-sn-glycero-3-phosphate + Ethanolamine (R07388, EC 3.1.4.39). Catalysed by lysophospholipase D: 136975297.
O-1-Alk-1-enyl-2-acyl-sn-glycero-3-phosphoethanolamine <=> 1-Alkenyl-2-acylglycerol. O-1-Alk-1-enyl-2-acyl-sn-glycero-3-phosphoethanolamine + CMP <=> 1-Alkenyl-2-acylglycerol + CDP-ethanolamine (R07384, EC 2.7.8.1). Catalysed by ethanolaminephosphotransferase: 136975103.
O-1-Alk-1-enyl-2-acyl-sn-glycero-3-phosphoethanolamine => 2-Acyl-1-(1-alkenyl)-sn-glycero-3-phosphate. O-1-Alk-1-enyl-2-acyl-sn-glycero-3-phosphoethanolamine + H2O <=> 2-Acyl-1-(1-alkenyl)-sn-glycero-3-phosphate + Ethanolamine (R07385, EC 3.1.4.4). Catalysed by phospholipase D1/2: Pld (136988318), 136990544; phospholipase D3/4: 136983653.
2-Acetyl-1-alkyl-sn-glycero-3-phosphocholine => 1-Organyl-2-lyso-sn-glycero-3-phosphocholine. 2-Acetyl-1-alkyl-sn-glycero-3-phosphocholine + H2O <=> 1-Organyl-2-lyso-sn-glycero-3-phosphocholine + Acetate (R04452, EC 3.1.1.47). Catalysed by platelet-activating factor acetylhydrolase: 136970479; platelet-activating factor acetylhydrolase IB subunit alpha: 136980306; platelet-activating factor acetylhydrolase IB subunit beta/gamma: Paf-AHalpha (136979565).
1-Organyl-2-lyso-sn-glycero-3-phosphocholine => 2-Acetyl-1-alkyl-sn-glycero-3-phosphocholine. Acetyl-CoA + 1-Organyl-2-lyso-sn-glycero-3-phosphocholine <=> CoA + 2-Acetyl-1-alkyl-sn-glycero-3-phosphocholine (R03437, EC 2.3.1.67). Catalysed by lysophosphatidylcholine acyltransferase / lyso-PAF acetyltransferase: LPCAT (136980194), 136989913.
1-Organyl-2-lyso-sn-glycero-3-phosphocholine => 1-Radyl-2-acyl-sn-glycero-3-phosphocholine. Acyl-CoA + 1-Organyl-2-lyso-sn-glycero-3-phosphocholine <=> CoA + 1-Radyl-2-acyl-sn-glycero-3-phosphocholine (R03438, EC 2.3.1.23). Catalysed by lysophosphatidylcholine acyltransferase / lyso-PAF acetyltransferase: LPCAT, 136989913.
1-Radyl-2-acyl-sn-glycero-3-phosphocholine => 1-Organyl-2-lyso-sn-glycero-3-phosphocholine. 1-Radyl-2-acyl-sn-glycero-3-phosphocholine + H2O <=> 1-Organyl-2-lyso-sn-glycero-3-phosphocholine + Carboxylate (R07387, EC 3.1.1.4). Catalysed by secretory phospholipase A2: GXIVsPLA2, 136974271, 136981833, 136983082; cytosolic phospholipase A2: 136990912; calcium-independent phospholipase A2: iPLA2-VIA.
2-Acyl-1-alkyl-sn-glycero-3-phosphate => 1-Alkyl-2-acylglycerol. 2-Acyl-1-alkyl-sn-glycero-3-phosphate + H2O <=> 1-Alkyl-2-acylglycerol + Orthophosphate (R04162, EC 3.1.3.4). Catalysed by phospholipid phosphatase: 136983162, 136983163, 136985950.
1-Alkyl-2-acylglycerol => 1-Alkyl-2-acylglycerophosphoethanolamine. CDP-ethanolamine + 1-Alkyl-2-acylglycerol <=> CMP + 1-Alkyl-2-acylglycerophosphoethanolamine (R06364, EC 2.7.8.1). Catalysed by ethanolaminephosphotransferase: 136975103.
1-Alkyl-2-acylglycerophosphoethanolamine => O-1-Alk-1-enyl-2-acyl-sn-glycero-3-phosphoethanolamine. 1-Alkyl-2-acylglycerophosphoethanolamine + 2 Ferrocytochrome b5 + Oxygen + 2 H+ <=> O-1-Alk-1-enyl-2-acyl-sn-glycero-3-phosphoethanolamine + 2 Ferricytochrome b5 + 2 H2O (R04571, EC 1.14.19.77). Catalysed by plasmanylethanolamine desaturase: Kua (136970458).
Acylglycerone phosphate => O-Alkylglycerone phosphate. Acylglycerone phosphate + Long-chain alcohol <=> O-Alkylglycerone phosphate + Long-chain acid anion (R04311, EC 2.5.1.26). Catalysed by alkyldihydroxyacetonephosphate synthase: Agps (136973181), 136981558.
